Galactose metabolism in Pseudidiomarina marina

Class: Carbohydrate metabolism. Proteins placed by automatic annotation (unreviewed entries).

Member: UDP-glucose 4-epimerase (EC 5.1.3.2). Genes: galE (CWI76_05585, A0A432YL56)
  UDP-alpha-D-glucose = UDP-alpha-D-galactose [RHEA:22168]
